Flp/Tad pili in Candidatus Brocadia pituitae

Genome GCA_017347445.1 (Planctomycetota); 1 of 12 orthologous groups present.

- TadD, Flp/Tad pilus assembly pilotin TadD, contains TPR repeats (COG5010): BPIT_04900 (BBO16198.1, 249 aa), BPIT_09220 (BBO16630.1, 194 aa), BPIT_11760 (BBO16884.1, 374 aa), BPIT_11910 (BBO16899.1, 1542 aa), BPIT_19620 (BBO17670.1, 245 aa), BPIT_23820 (BBO18090.1, 505 aa), BPIT_23860 (BBO18094.1, 465 aa), BPIT_23870 (BBO18095.1, 606 aa), BPIT_23880 (BBO18096.1, 587 aa), BPIT_29470 (BBO18655.1, 958 aa), BPIT_34130 (BBO19121.1, 511 aa)
Not found in this genome: CpaA (COG4960), CpaB (COG3745), CpaC (COG4964), CpaE (COG4963), CpaF (COG4962), Flp (COG3847), RcpB (COG6008), TadB (COG4965), TadC (COG2064), TadE (COG4961), TadF (COG6007)
